Sulfate assimilation in Tetraodon nigroviridis

Class: Sulfur metabolism. Proteins placed by automatic annotation (unreviewed entries).

Other members. Genes: ENSTNIG00000013317.1 (H3CT71), ENSTNIG00000018025.1 (H3DKZ3)
